A KEGG organism pathway
Organism: Massilia endophytica (Prokaryotes > Bacteria > Betaproteobacteria > Massilia)
Projected from a reference pathway through KEGG orthologs, so not all of it need apply to this organism.

Reaction sequence 1
1. Hydroxyproline <=> cis-4-Hydroxy-D-proline (R03296, EC 5.1.1.8). Catalysed by 4-hydroxyproline epimerase: LSQ66_10170.
2. cis-4-Hydroxy-D-proline => 1-Pyrroline-4-hydroxy-2-carboxylate. cis-4-Hydroxy-D-proline + Acceptor <=> 1-Pyrroline-4-hydroxy-2-carboxylate + Reduced acceptor (R11428, EC 1.5.99.-). Catalysed by D-hydroxyproline dehydrogenase subunit beta: LSQ66_10185; D-hydroxyproline dehydrogenase subunit alpha: LSQ66_10195; D-hydroxyproline dehydrogenase subunit gamma: LSQ66_10190.
3. 1-Pyrroline-4-hydroxy-2-carboxylate => 2,5-Dioxopentanoate. 1-Pyrroline-4-hydroxy-2-carboxylate + H2O <=> 2,5-Dioxopentanoate + Ammonia (R02280, EC 3.5.4.22). Catalysed by 1-pyrroline-4-hydroxy-2-carboxylate deaminase: LSQ66_10180.
4. 2,5-Dioxopentanoate => 2-Oxoglutarate. 2,5-Dioxopentanoate + NADP+ + H2O <=> 2-Oxoglutarate + NADPH + H+ (R00264, EC 1.2.1.26). Catalysed by 2,5-dioxopentanoate dehydrogenase: LSQ66_11640, LSQ66_18560.

Further reactions
L-Arginine <=> D-Arginine (R00567, EC 5.1.1.10). Catalysed by amino-acid racemase: LSQ66_17530.
L-Alanine <=> D-Alanine (R00401, EC 5.1.1.1). Catalysed by alanine racemase: alr (LSQ66_06230).
D-Alanine => D-Alanyl-D-alanine. ATP + 2 D-Alanine <=> ADP + Orthophosphate + D-Alanyl-D-alanine (R01150, EC 6.3.2.4). Catalysed by D-alanine-D-alanine ligase: LSQ66_01600.
L-Glutamine <=> D-Glutamine (R00579, EC 5.1.1.10). Catalysed by amino-acid racemase: LSQ66_17530.
D-Glutamate => UDP-N-acetylmuramoyl-L-alanyl-D-glutamate. ATP + UDP-N-acetylmuramoyl-L-alanine + D-Glutamate <=> ADP + Orthophosphate + UDP-N-acetylmuramoyl-L-alanyl-D-glutamate (R02783, EC 6.3.2.9). Catalysed by UDP-N-acetylmuramoylalanine--D-glutamate ligase: murD (LSQ66_01580).
L-Glutamate <=> D-Glutamate (R00260, EC 5.1.1.3). Catalysed by glutamate racemase: murI (LSQ66_02675).
L-Serine <=> D-Serine (R00589, EC 5.1.1.10). Catalysed by amino-acid racemase: LSQ66_17530.
L-Ornithine <=> D-Ornithine (R00672, EC 5.1.1.10). Catalysed by amino-acid racemase: LSQ66_17530.
D-Phenylalanine => Phenylpyruvate. D-Phenylalanine + H2O + Quinone <=> Phenylpyruvate + Ammonia + Hydroquinone (R01374, EC 1.4.5.1). Catalysed by D-amino-acid dehydrogenase: LSQ66_07005, LSQ66_22370.
L-Cysteine <=> D-Cysteine (R00903, EC 5.1.1.10). Catalysed by amino-acid racemase: LSQ66_17530.
LL-2,6-Diaminoheptanedioate <=> meso-2,6-Diaminoheptanedioate (R02735, EC 5.1.1.7). Catalysed by diaminopimelate epimerase: dapF (LSQ66_20455).
meso-2,6-Diaminoheptanedioate => L-Lysine. meso-2,6-Diaminoheptanedioate <=> L-Lysine + CO2 (R00451, EC 4.1.1.20). Catalysed by diaminopimelate decarboxylase: LSQ66_21015, lysA (LSQ66_23915).
L-Lysine <=> D-Lysine (R00460, EC 5.1.1.10). Catalysed by amino-acid racemase: LSQ66_17530.

Name of this pathway: D-Amino acid metabolism - Massilia endophytica
KEGG pathway meny00470
Class: Metabolism > Metabolism of other amino acids

Modules complete in this genome
Hydroxyproline degradation, trans-4-hydroxy-L-proline => 2-oxoglutarate (M00948)
